LPS core biosynthesis in Phocaeicola dorei CL02T12C06

Class: Bacterial outer membrane biogenesis. Proteins placed by automatic annotation (unreviewed entries).

Member: lipid IVA 3-deoxy-D-manno-octulosonic acid transferase (EC 2.4.99.12). Genes: HMPREF1064_03097 (I9QQK7)
  lipid IVA (E. coli) + CMP-3-deoxy-beta-D-manno-octulosonate = alpha-Kdo-(2->6)-lipid IVA (E. coli) + CMP + H(+) [RHEA:28066]
